Organism: Zoysia pacifica
Source: PlantRegMap

Genes with the motif in their promoter (511):
Zpz_sc01245.1.g00160.1.am.mkhc Zpz_sc01388.1.g00010.1.am.mk Zpz_sc00003.1.g00750.1.sm.mkhc Zpz_sc01100.1.g00010.1.sm.mkhc Zpz_sc01927.1.g00010.1.am.mk Zpz_sc00987.1.g00100.1.sm.mk Zpz_sc01116.1.g00020.1.am.mk Zpz_sc03459.1.g00010.1.sm.mkhc Zpz_sc02223.1.g00010.1.sm.mk Zpz_sc00675.1.g00160.1.sm.mkhc Zpz_sc01331.1.g00120.1.sm.mk Zpz_sc00117.1.g00220.1.sm.mkhc Zpz_sc00455.1.g00150.1.am.mk Zpz_sc03319.1.g00080.1.am.mk Zpz_sc02430.1.g00050.1.sm.mk Zpz_sc02605.1.g00030.1.sm.mk Zpz_sc00745.1.g00220.1.sm.mk Zpz_sc00681.1.g00060.1.sm.mk Zpz_sc03295.1.g00020.1.am.mkhc Zpz_sc00440.1.g00160.1.sm.mk Zpz_sc01099.1.g00080.1.am.mk Zpz_sc05176.1.g00020.1.am.mk Zpz_sc00040.1.g00260.1.am.mk Zpz_sc01115.1.g00130.1.am.mk Zpz_sc00681.1.g00070.1.am.mk
Zpz_sc06445.1.g00020.1.am.mk Zpz_sc02242.1.g00090.1.sm.mk Zpz_sc02234.1.g00020.1.am.mk Zpz_sc00576.1.g00080.1.am.mk Zpz_sc00022.1.g00550.1.sm.mk Zpz_sc00389.1.g00470.1.am.mk Zpz_sc00024.1.g00620.1.sm.mkhc Zpz_sc01162.1.g00100.1.am.mk Zpz_sc01040.1.g00020.1.am.mk Zpz_sc00444.1.g00180.1.am.mk Zpz_sc00406.1.g00250.1.sm.mk Zpz_sc03301.1.g00010.1.am.mk Zpz_sc02719.1.g00020.1.am.mk Zpz_sc03228.1.g00040.1.am.mk Zpz_sc02608.1.g00020.1.am.mk Zpz_sc04389.1.g00020.1.am.mk Zpz_sc00004.1.g00040.1.sm.mkhc Zpz_sc00143.1.g00090.1.sm.mkhc Zpz_sc00069.1.g00180.1.sm.mkhc Zpz_sc00381.1.g00170.1.sm.mk Zpz_sc03592.1.g00040.1.am.mk Zpz_sc01966.1.g00120.1.sm.mkhc Zpz_sc00805.1.g00110.1.am.mk Zpz_sc00897.1.g00030.1.am.mk Zpz_sc01548.1.g00050.1.sm.mkhc
Zpz_sc02512.1.g00030.1.sm.mkhc Zpz_sc01275.1.g00080.1.sm.mk Zpz_sc00987.1.g00040.1.am.mk Zpz_sc00022.1.g00900.1.sm.mk Zpz_sc08342.1.g00010.1.am.mk Zpz_sc02539.1.g00010.1.am.mk Zpz_sc01825.1.g00090.1.sm.mkhc Zpz_sc00668.1.g00060.1.am.mk Zpz_sc02075.1.g00030.1.am.mk Zpz_sc00201.1.g00160.1.sm.mk Zpz_sc00838.1.g00050.1.sm.mkhc Zpz_sc00103.1.g00190.1.sm.mk Zpz_sc00962.1.g00020.1.am.mk Zpz_sc02331.1.g00130.1.am.mk Zpz_sc01247.1.g00110.1.sm.mkhc Zpz_sc01281.1.g00070.1.am.mk Zpz_sc03144.1.g00040.1.am.mk Zpz_sc05619.1.g00020.1.am.mk Zpz_sc02713.1.g00100.1.am.mk Zpz_sc00109.1.g00420.1.am.mk Zpz_sc01019.1.g00090.1.am.mkhc Zpz_sc01412.1.g00170.1.sm.mk Zpz_sc02484.1.g00010.1.am.mk Zpz_sc00393.1.g00100.1.sm.mk Zpz_sc00946.1.g00190.1.sm.mkhc
Zpz_sc00738.1.g00100.1.sm.mkhc Zpz_sc00093.1.g00150.1.am.mk Zpz_sc03534.1.g00090.1.sm.mkhc Zpz_sc04186.1.g00020.1.am.mk Zpz_sc04437.1.g00010.1.am.mk Zpz_sc00417.1.g00120.1.sm.mk Zpz_sc03266.1.g00080.1.am.mk Zpz_sc00856.1.g00020.1.am.mkhc Zpz_sc00670.1.g00250.1.am.mk Zpz_sc01761.1.g00070.1.sm.mk Zpz_sc00237.1.g00220.1.sm.mk Zpz_sc00935.1.g00100.1.sm.mkhc Zpz_sc00508.1.g00040.1.sm.mk Zpz_sc00476.1.g00110.1.sm.mkhc Zpz_sc01398.1.g00100.1.am.mk Zpz_sc00194.1.g00170.1.sm.mkhc Zpz_sc01213.1.g00010.1.am.mk Zpz_sc00980.1.g00170.1.sm.mkhc Zpz_sc06589.1.g00020.1.am.mk Zpz_sc02242.1.g00160.1.sm.mk Zpz_sc01659.1.g00050.1.sm.mk Zpz_sc00243.1.g00290.1.am.mk Zpz_sc00433.1.g00220.1.sm.mk Zpz_sc00237.1.g00070.1.am.mk Zpz_sc00263.1.g00010.1.am.mk
Zpz_sc01192.1.g00220.1.sm.mkhc Zpz_sc00047.1.g00110.1.am.mk Zpz_sc02405.1.g00070.1.sm.mkhc Zpz_sc02888.1.g00020.1.sm.mk Zpz_sc00927.1.g00070.1.am.mk Zpz_sc01058.1.g00180.1.am.mk Zpz_sc00892.1.g00180.1.am.mk Zpz_sc00379.1.g00390.1.am.mk Zpz_sc00301.1.g00240.1.sm.mkhc Zpz_sc00284.1.g00110.1.sm.mk Zpz_sc00858.1.g00070.1.am.mk Zpz_sc00176.1.g00130.1.am.mk Zpz_sc04300.1.g00020.1.am.mk Zpz_sc01446.1.g00140.1.sm.mk Zpz_sc01818.1.g00050.1.am.mk Zpz_sc02628.1.g00020.1.sm.mk Zpz_sc00307.1.g00100.1.sm.mkhc Zpz_sc00365.1.g00160.1.sm.mkhc Zpz_sc00158.1.g00380.1.sm.mk Zpz_sc00058.1.g00580.1.am.mk Zpz_sc01524.1.g00070.1.am.mkhc Zpz_sc02588.1.g00020.1.sm.mkhc Zpz_sc00252.1.g00080.1.sm.mkhc Zpz_sc00765.1.g00070.1.am.mk Zpz_sc00237.1.g00380.1.sm.mk
Zpz_sc00032.1.g00010.1.am.mk Zpz_sc00079.1.g00130.1.sm.mk Zpz_sc02067.1.g00080.1.sm.mkhc Zpz_sc01113.1.g00130.1.am.mk Zpz_sc00453.1.g00220.1.sm.mkhc Zpz_sc00093.1.g00010.1.am.mk Zpz_sc05249.1.g00030.1.am.mk Zpz_sc05176.1.g00010.1.am.mk Zpz_sc00069.1.g00190.1.sm.mkhc Zpz_sc00033.1.g00790.1.sm.mk Zpz_sc01081.1.g00240.1.am.mkhc Zpz_sc00897.1.g00040.1.am.mk Zpz_sc00032.1.g00350.1.sm.mkhc Zpz_sc00291.1.g00090.1.sm.mkhc Zpz_sc00273.1.g00010.1.am.mk Zpz_sc02405.1.g00080.1.sm.mk Zpz_sc00060.1.g00230.1.am.mk Zpz_sc02888.1.g00010.1.am.mk Zpz_sc00888.1.g00090.1.sm.mk Zpz_sc00721.1.g00210.1.sm.mk Zpz_sc00422.1.g00260.1.am.mk Zpz_sc01416.1.g00070.1.sm.mkhc Zpz_sc00376.1.g00170.1.sm.mk Zpz_sc05520.1.g00010.1.am.mk Zpz_sc00013.1.g00930.1.am.mk
Zpz_sc00312.1.g00420.1.am.mk Zpz_sc00336.1.g00340.1.am.mk Zpz_sc00060.1.g00140.1.am.mk Zpz_sc00309.1.g00400.1.am.mk Zpz_sc00028.1.g00270.1.sm.mk Zpz_sc00668.1.g00160.1.sm.mk Zpz_sc01162.1.g00110.1.am.mk Zpz_sc04732.1.g00030.1.am.mk Zpz_sc00335.1.g00110.1.am.mk Zpz_sc00702.1.g00180.1.sm.mk Zpz_sc06603.1.g00020.1.am.mk Zpz_sc06979.1.g00020.1.am.mk Zpz_sc00372.1.g00010.1.am.mk Zpz_sc00181.1.g00530.1.sm.mk Zpz_sc01879.1.g00040.1.sm.mkhc Zpz_sc01387.1.g00130.1.am.mk Zpz_sc01356.1.g00010.1.am.mk Zpz_sc01485.1.g00130.1.am.mk Zpz_sc00463.1.g00090.1.am.mk Zpz_sc04597.1.g00020.1.sm.mk Zpz_sc00396.1.g00140.1.am.mk Zpz_sc01230.1.g00020.1.am.mkhc Zpz_sc00009.1.g00320.1.am.mk Zpz_sc04621.1.g00050.1.am.mk Zpz_sc01371.1.g00030.1.sm.mk
Zpz_sc02976.1.g00030.1.am.mk Zpz_sc00049.1.g00300.1.sm.mkhc Zpz_sc00029.1.g00070.1.am.mk Zpz_sc00055.1.g00410.1.sm.mk Zpz_sc00227.1.g00530.1.sm.mk Zpz_sc00940.1.g00270.1.am.mk Zpz_sc01259.1.g00080.1.am.mkhc Zpz_sc02564.1.g00080.1.am.mk Zpz_sc00590.1.g00010.1.sm.mk Zpz_sc05190.1.g00020.1.am.mk Zpz_sc01411.1.g00220.1.am.mk Zpz_sc01213.1.g00090.1.am.mk Zpz_sc03758.1.g00020.1.am.mk Zpz_sc03213.1.g00060.1.am.mkhc Zpz_sc01268.1.g00060.1.sm.mk Zpz_sc00931.1.g00020.1.sm.mk Zpz_sc00458.1.g00130.1.sm.mkhc Zpz_sc00919.1.g00100.1.am.mk Zpz_sc00045.1.g00470.1.sm.mkhc Zpz_sc00972.1.g00090.1.am.mk Zpz_sc08415.1.g00010.1.sm.mk Zpz_sc00003.1.g01090.1.am.mk Zpz_sc06573.1.g00010.1.am.mk Zpz_sc02915.1.g00050.1.am.mk Zpz_sc01309.1.g00080.1.sm.mkhc
Zpz_sc00307.1.g00170.1.am.mk Zpz_sc01200.1.g00090.1.am.mk Zpz_sc00004.1.g00770.1.sm.mk Zpz_sc01417.1.g00180.1.sm.mk Zpz_sc00195.1.g00190.1.am.mk Zpz_sc01535.1.g00030.1.am.mk Zpz_sc04911.1.g00020.1.am.mk Zpz_sc02048.1.g00030.1.am.mk Zpz_sc00050.1.g00420.1.sm.mkhc Zpz_sc00073.1.g00300.1.am.mk Zpz_sc00647.1.g00100.1.sm.mk Zpz_sc06603.1.g00010.1.am.mk Zpz_sc00846.1.g00010.1.am.mk Zpz_sc00599.1.g00060.1.sm.mkhc Zpz_sc00321.1.g00130.1.am.mk Zpz_sc00043.1.g00590.1.am.mk Zpz_sc02193.1.g00050.1.am.mk Zpz_sc02330.1.g00020.1.am.mk Zpz_sc00999.1.g00210.1.sm.mkhc Zpz_sc01831.1.g00080.1.sm.mk Zpz_sc00046.1.g00230.1.sm.mk Zpz_sc03531.1.g00040.1.am.mk Zpz_sc00372.1.g00020.1.am.mkhc Zpz_sc00769.1.g00150.1.am.mk Zpz_sc01081.1.g00220.1.sm.mk
Zpz_sc00086.1.g00430.1.am.mk Zpz_sc00010.1.g00360.1.am.mk Zpz_sc05624.1.g00010.1.am.mk Zpz_sc00243.1.g00440.1.sm.mkhc Zpz_sc00264.1.g00160.1.am.mk Zpz_sc01271.1.g00030.1.sm.mk Zpz_sc00801.1.g00060.1.am.mk Zpz_sc00850.1.g00060.1.sm.mk Zpz_sc01081.1.g00020.1.am.mkhc Zpz_sc01003.1.g00190.1.sm.mk Zpz_sc00301.1.g00230.1.am.mk Zpz_sc01388.1.g00120.1.am.mk Zpz_sc00560.1.g00200.1.am.mk Zpz_sc02758.1.g00040.1.sm.mkhc Zpz_sc00026.1.g00280.1.am.mk Zpz_sc00096.1.g00520.1.sm.mk Zpz_sc00111.1.g00450.1.sm.mkhc Zpz_sc03836.1.g00030.1.am.mk Zpz_sc01932.1.g00030.1.sm.mk Zpz_sc04059.1.g00090.1.am.mk Zpz_sc00817.1.g00030.1.sm.mk Zpz_sc00518.1.g00080.1.sm.mkhc Zpz_sc00026.1.g00740.1.am.mk Zpz_sc01337.1.g00070.1.sm.mk Zpz_sc01475.1.g00020.1.am.mk
Zpz_sc01092.1.g00130.1.sm.mk Zpz_sc00297.1.g00140.1.am.mk Zpz_sc02195.1.g00030.1.am.mk Zpz_sc00344.1.g00100.1.sm.mkhc Zpz_sc00017.1.g00510.1.sm.mkhc Zpz_sc00385.1.g00390.1.sm.mkhc Zpz_sc00368.1.g00080.1.sm.mkhc Zpz_sc02256.1.g00150.1.sm.mk Zpz_sc02730.1.g00030.1.sm.mkhc Zpz_sc01969.1.g00070.1.am.mk Zpz_sc04702.1.g00020.1.am.mk Zpz_sc00166.1.g00250.1.sm.mk Zpz_sc01017.1.g00120.1.am.mk Zpz_sc00397.1.g00240.1.am.mk Zpz_sc00917.1.g00060.1.am.mkhc Zpz_sc02032.1.g00040.1.am.mk Zpz_sc02028.1.g00040.1.sm.mk Zpz_sc01068.1.g00010.1.am.mkhc Zpz_sc00380.1.g00080.1.sm.mk Zpz_sc01341.1.g00100.1.am.mk Zpz_sc03319.1.g00090.1.am.mk Zpz_sc03256.1.g00050.1.am.mk Zpz_sc02655.1.g00040.1.sm.mk Zpz_sc00132.1.g00250.1.am.mk Zpz_sc00016.1.g00140.1.sm.mk
Zpz_sc00927.1.g00060.1.am.mk Zpz_sc00268.1.g00320.1.sm.mk Zpz_sc00467.1.g00050.1.am.mk Zpz_sc02929.1.g00070.1.am.mkhc Zpz_sc00948.1.g00200.1.am.mk Zpz_sc01111.1.g00120.1.am.mk Zpz_sc01985.1.g00040.1.am.mk Zpz_sc01429.1.g00210.1.sm.mk Zpz_sc00015.1.g00010.1.am.mk Zpz_sc00164.1.g00350.1.am.mk Zpz_sc01482.1.g00040.1.sm.mk Zpz_sc00015.1.g00820.1.sm.mk Zpz_sc00194.1.g00670.1.am.mk Zpz_sc00549.1.g00140.1.am.mk Zpz_sc00321.1.g00050.1.sm.mk Zpz_sc06043.1.g00020.1.am.mk Zpz_sc01742.1.g00060.1.am.mkhc Zpz_sc00012.1.g00620.1.am.mk Zpz_sc00093.1.g00230.1.am.mk Zpz_sc00069.1.g00200.1.sm.mkhc Zpz_sc02829.1.g00020.1.am.mk Zpz_sc04686.1.g00020.1.am.mk Zpz_sc03013.1.g00080.1.am.mk Zpz_sc03124.1.g00020.1.am.mk Zpz_sc01211.1.g00250.1.sm.mkhc
Zpz_sc01194.1.g00140.1.sm.mkhc Zpz_sc00803.1.g00100.1.sm.mk Zpz_sc04549.1.g00020.1.am.mk Zpz_sc02333.1.g00070.1.sm.mk Zpz_sc00588.1.g00300.1.am.mk Zpz_sc00148.1.g00270.1.sm.mkhc Zpz_sc03283.1.g00050.1.am.mk Zpz_sc01352.1.g00090.1.sm.mk Zpz_sc00109.1.g00410.1.am.mk Zpz_sc00013.1.g00860.1.am.mk Zpz_sc01892.1.g00040.1.am.mk Zpz_sc01137.1.g00010.1.am.mk Zpz_sc01105.1.g00050.1.am.mk Zpz_sc00103.1.g00310.1.am.mk Zpz_sc00130.1.g00550.1.sm.mkhc Zpz_sc01005.1.g00190.1.sm.mkhc Zpz_sc00267.1.g00090.1.sm.mkhc Zpz_sc01367.1.g00010.1.am.mk Zpz_sc00690.1.g00200.1.sm.mkhc Zpz_sc00746.1.g00080.1.am.mk Zpz_sc00309.1.g00390.1.am.mk Zpz_sc00417.1.g00020.1.am.mk Zpz_sc02060.1.g00010.1.sm.mk Zpz_sc01041.1.g00090.1.sm.mk Zpz_sc00338.1.g00050.1.am.mk
Zpz_sc04727.1.g00020.1.am.mk Zpz_sc00012.1.g00440.1.am.mkhc Zpz_sc01167.1.g00030.1.am.mk Zpz_sc01809.1.g00050.1.am.mk Zpz_sc05065.1.g00030.1.am.mk Zpz_sc00146.1.g00510.1.am.mkhc Zpz_sc00463.1.g00120.1.am.mk Zpz_sc00857.1.g00190.1.sm.mkhc Zpz_sc01419.1.g00140.1.sm.mk Zpz_sc00385.1.g00540.1.sm.mkhc Zpz_sc01290.1.g00050.1.sm.mkhc Zpz_sc01406.1.g00090.1.am.mk Zpz_sc06874.1.g00010.1.am.mk Zpz_sc00074.1.g00200.1.am.mk Zpz_sc01826.1.g00130.1.am.mk Zpz_sc00354.1.g00080.1.am.mk Zpz_sc02724.1.g00060.1.sm.mkhc Zpz_sc00064.1.g00210.1.sm.mk Zpz_sc00157.1.g00480.1.am.mk Zpz_sc00520.1.g00140.1.sm.mk Zpz_sc00469.1.g00080.1.sm.mk Zpz_sc00103.1.g00170.1.am.mk Zpz_sc00640.1.g00050.1.am.mk Zpz_sc00250.1.g00150.1.sm.mk Zpz_sc01427.1.g00120.1.am.mk
Zpz_sc02887.1.g00060.1.am.mk Zpz_sc03308.1.g00030.1.sm.mkhc Zpz_sc01651.1.g00010.1.am.mk Zpz_sc00065.1.g00020.1.am.mk Zpz_sc00027.1.g00250.1.sm.mk Zpz_sc01742.1.g00050.1.sm.mk Zpz_sc00606.1.g00290.1.sm.mkhc Zpz_sc00633.1.g00300.1.sm.mkhc Zpz_sc00034.1.g00160.1.sm.mkhc Zpz_sc01548.1.g00170.1.am.mk Zpz_sc01188.1.g00130.1.sm.mkhc Zpz_sc00444.1.g00280.1.am.mk Zpz_sc01070.1.g00180.1.am.mk Zpz_sc02672.1.g00050.1.sm.mk Zpz_sc00690.1.g00020.1.am.mk Zpz_sc00712.1.g00180.1.am.mk Zpz_sc00669.1.g00040.1.am.mk Zpz_sc00546.1.g00340.1.sm.mk Zpz_sc00079.1.g00390.1.am.mk Zpz_sc02159.1.g00090.1.sm.mkhc Zpz_sc05176.1.g00030.1.am.mk Zpz_sc00312.1.g00410.1.am.mk Zpz_sc01043.1.g00070.1.am.mk Zpz_sc00463.1.g00080.1.am.mk Zpz_sc01275.1.g00030.1.sm.mkhc
Zpz_sc02006.1.g00100.1.am.mk Zpz_sc02676.1.g00080.1.sm.mkhc Zpz_sc00370.1.g00050.1.am.mk Zpz_sc00142.1.g00290.1.am.mk Zpz_sc03206.1.g00070.1.sm.mk Zpz_sc00398.1.g00280.1.sm.mkhc Zpz_sc00027.1.g00360.1.am.mk Zpz_sc00278.1.g00170.1.am.mkhc Zpz_sc02197.1.g00010.1.am.mk Zpz_sc00853.1.g00090.1.am.mk Zpz_sc02021.1.g00050.1.sm.mkhc Zpz_sc01199.1.g00050.1.am.mk Zpz_sc00718.1.g00070.1.sm.mk Zpz_sc00093.1.g00050.1.sm.mk Zpz_sc00158.1.g00240.1.sm.mkhc Zpz_sc01413.1.g00040.1.sm.mkhc Zpz_sc01003.1.g00180.1.am.mk Zpz_sc00422.1.g00380.1.sm.mk Zpz_sc05005.1.g00020.1.am.mk Zpz_sc00117.1.g00210.1.sm.mk Zpz_sc00524.1.g00220.1.am.mk Zpz_sc00079.1.g00380.1.am.mk Zpz_sc00604.1.g00020.1.am.mk Zpz_sc01295.1.g00030.1.am.mk Zpz_sc01158.1.g00020.1.am.mk
Zpz_sc03805.1.g00020.1.am.mk Zpz_sc00595.1.g00070.1.sm.mk Zpz_sc01480.1.g00050.1.sm.mkhc Zpz_sc01447.1.g00060.1.am.mk Zpz_sc00003.1.g01300.1.sm.mkhc Zpz_sc00003.1.g00230.1.am.mk Zpz_sc00316.1.g00360.1.am.mkhc Zpz_sc00393.1.g00090.1.am.mkhc Zpz_sc02319.1.g00140.1.sm.mkhc Zpz_sc00095.1.g00710.1.sm.mk Zpz_sc01552.1.g00110.1.sm.mkhc Zpz_sc01719.1.g00170.1.am.mk Zpz_sc03587.1.g00050.1.sm.mk Zpz_sc01373.1.g00020.1.sm.mkhc Zpz_sc00103.1.g00680.1.am.mk Zpz_sc01809.1.g00040.1.sm.mk Zpz_sc00804.1.g00090.1.sm.mkhc Zpz_sc01986.1.g00040.1.am.mkhc Zpz_sc00573.1.g00010.1.am.mk Zpz_sc01427.1.g00130.1.am.mk Zpz_sc00167.1.g00380.1.sm.mk Zpz_sc01183.1.g00100.1.am.mk Zpz_sc00918.1.g00060.1.am.mk Zpz_sc02227.1.g00130.1.sm.mkhc Zpz_sc00103.1.g00610.1.sm.mk
Zpz_sc00143.1.g00100.1.sm.mk Zpz_sc01039.1.g00140.1.am.mkhc Zpz_sc00399.1.g00100.1.am.mk Zpz_sc01403.1.g00050.1.sm.mk Zpz_sc00351.1.g00130.1.am.mk Zpz_sc01279.1.g00100.1.sm.mk Zpz_sc01938.1.g00030.1.am.mk Zpz_sc00365.1.g00170.1.sm.mkhc Zpz_sc03987.1.g00060.1.am.mk Zpz_sc04706.1.g00030.1.sm.mkhc Zpz_sc00793.1.g00180.1.am.mk Zpz_sc02999.1.g00010.1.am.mk Zpz_sc01416.1.g00100.1.am.mk Zpz_sc00227.1.g00360.1.am.mk Zpz_sc03221.1.g00020.1.sm.mkhc Zpz_sc00507.1.g00050.1.sm.mk Zpz_sc00292.1.g00230.1.sm.mk Zpz_sc00033.1.g00640.1.am.mk Zpz_sc03539.1.g00020.1.am.mk Zpz_sc00091.1.g00070.1.sm.mk Zpz_sc01682.1.g00120.1.am.mk Zpz_sc00609.1.g00250.1.sm.mk Zpz_sc00130.1.g00540.1.am.mk Zpz_sc01421.1.g00050.1.am.mk Zpz_sc00003.1.g01070.1.sm.mk
Zpz_sc00055.1.g00430.1.sm.mk Zpz_sc00297.1.g00130.1.sm.mkhc Zpz_sc00035.1.g00430.1.sm.mkhc Zpz_sc00292.1.g00250.1.am.mk Zpz_sc01596.1.g00180.1.am.mk Zpz_sc02465.1.g00130.1.am.mk Zpz_sc01941.1.g00010.1.am.mk Zpz_sc01458.1.g00010.1.am.mk Zpz_sc00134.1.g00300.1.am.mk Zpz_sc01397.1.g00060.1.sm.mkhc Zpz_sc00137.1.g00310.1.sm.mk Zpz_sc00759.1.g00150.1.am.mk Zpz_sc00132.1.g00170.1.sm.mk Zpz_sc00632.1.g00300.1.sm.mkhc Zpz_sc01245.1.g00170.1.am.mkhc Zpz_sc05590.1.g00010.1.am.mk Zpz_sc00581.1.g00020.1.sm.mkhc Zpz_sc00196.1.g00570.1.am.mkhc Zpz_sc04993.1.g00020.1.am.mk Zpz_sc04621.1.g00040.1.am.mk Zpz_sc02165.1.g00070.1.am.mk Zpz_sc00119.1.g00220.1.am.mk Zpz_sc00032.1.g00280.1.sm.mk Zpz_sc00554.1.g00300.1.am.mk Zpz_sc00033.1.g00650.1.sm.mkhc
Zpz_sc00020.1.g01110.1.am.mk Zpz_sc04664.1.g00020.1.sm.mk Zpz_sc01825.1.g00080.1.sm.mk Zpz_sc01054.1.g00010.1.am.mk Zpz_sc01021.1.g00030.1.am.mk Zpz_sc00665.1.g00010.1.am.mk Zpz_sc00029.1.g00080.1.am.mk Zpz_sc00047.1.g00420.1.am.mkhc Zpz_sc02804.1.g00150.1.sm.mk Zpz_sc00546.1.g00280.1.am.mkhc Zpz_sc00275.1.g00410.1.am.mk Zpz_sc01405.1.g00060.1.am.mk Zpz_sc00097.1.g00130.1.sm.mk Zpz_sc01063.1.g00050.1.sm.mk Zpz_sc00923.1.g00180.1.sm.mkhc Zpz_sc00410.1.g00020.1.es.mkhc Zpz_sc00300.1.g00030.1.sm.mkhc Zpz_sc00106.1.g00290.1.am.mk Zpz_sc00033.1.g00580.1.am.mk Zpz_sc06120.1.g00020.1.sm.mk Zpz_sc00760.1.g00020.1.am.mk Zpz_sc00433.1.g00200.1.sm.mk Zpz_sc00158.1.g00510.1.sm.mk Zpz_sc00338.1.g00040.1.am.mk Zpz_sc00720.1.g00120.1.am.mk
Zpz_sc00045.1.g00220.1.sm.mkhc Zpz_sc00062.1.g00690.1.am.mk Zpz_sc03643.1.g00050.1.am.mk Zpz_sc02197.1.g00020.1.am.mk Zpz_sc00416.1.g00030.1.am.mk Zpz_sc03587.1.g00040.1.sm.mk Zpz_sc00029.1.g00460.1.sm.mk Zpz_sc02933.1.g00020.1.sm.mk Zpz_sc01403.1.g00140.1.am.mk Zpz_sc01621.1.g00130.1.am.mk Zpz_sc01264.1.g00020.1.am.mk

Regulon: Zpz_sc00530.1.g00320.1.sm.mk targets
